# Sphingolipid metabolism - Bombiscardovia nodaiensis
KEGG pathway bnk00600
Organism: Bombiscardovia nodaiensis (Prokaryotes > Bacteria > Actinomycetota > Bombiscardovia)
The steps and any description are KEGG's general ones. This genome's genes are matched to them by orthology.
Only part of this genome's gene assignments is listed here.
Class: Metabolism > Lipid metabolism

## Reactions
* Digalactosylceramide => Galactosylceramide. Digalactosylceramide + H2O <=> Galactosylceramide + D-Galactose (R04019, EC 3.2.1.22). Catalysed by alpha-galactosidase: KIM372_01730.
* Glucosylceramide => N-Acylsphingosine. Glucosylceramide + H2O <=> D-Glucose + N-Acylsphingosine (R01498, EC 3.2.1.45). Catalysed by glucosylceramidase: KIM372_03020, KIM372_03030, KIM372_12570.
* Lactosylceramide => Glucosylceramide. Lactosylceramide + H2O <=> Glucosylceramide + D-Galactose (R03355, EC 3.2.1.23). Catalysed by beta-galactosidase: ebgA_2 (KIM372_11390).
* alpha-D-Galactosyl-(1->4)-beta-D-galactosyl-(1->4)-beta-D-glucosyl-(1<->1)-ceramide => Lactosylceramide. alpha-D-Galactosyl-(1->4)-beta-D-galactosyl-(1->4)-beta-D-glucosyl-(1<->1)-ceramide + H2O <=> D-Galactose + Lactosylceramide (R03618, EC 3.2.1.22). Catalysed by alpha-galactosidase: KIM372_01730.
* D-Glucosylsphingosine => Sphingosine. D-Glucosylsphingosine + H2O <=> D-Glucose + Sphingosine (R13178, EC 3.2.1.45). Catalysed by glucosylceramidase: KIM372_03020, KIM372_03030, KIM372_12570.
